Organism: Saccharomonospora viridis DSM 43017, genome GCF_000023865.1 (Actinomycetota); 17 of 20 orthologous groups of one pathway present.

- PurF, Glutamine phosphoribosylpyrophosphate amidotransferase (COG0034; EC 2.4.2.14): SVIR_RS18560 (WP_015788041.1, 512 aa)
  5-phospho-beta-D-ribosylamine + L-glutamate + diphosphate = 5-phospho-alpha-D-ribose 1-diphosphate + L-glutamine + H2O
- PurD, Phosphoribosylamine-glycine ligase (COG0151; EC 6.3.4.13): SVIR_RS18705 (WP_041323824.1, 427 aa)
  5-phospho-beta-D-ribosylamine + glycine + ATP = N(1)-(5-phospho-beta-D-ribosyl)glycinamide + ADP + phosphate + H(+)
- PurN, Folate-dependent phosphoribosylglycinamide formyltransferase (COG0299; EC 2.1.2.2): SVIR_RS02440 (WP_012796000.1, 205 aa)
  N(1)-(5-phospho-beta-D-ribosyl)glycinamide + (6R)-10-formyltetrahydrofolate = N(2)-formyl-N(1)-(5-phospho-beta-D-ribosyl)glycinamide + (6S)-5,6,7,8-tetrahydrofolate + H(+)
- PurU, Formyltetrahydrofolate hydrolase (COG0788; EC 3.5.1.10): SVIR_RS01280 (WP_012795775.1, 292 aa), SVIR_RS05695 (WP_015785538.1, 291 aa), SVIR_RS09205 (WP_015786223.1, 282 aa)
  (6R)-10-formyltetrahydrofolate + H2O = (6S)-5,6,7,8-tetrahydrofolate + formate + H(+)
- PurL1, Phosphoribosylformylglycinamidine (FGAM) synthase, synthetase domain (COG0046; EC 6.3.5.3): SVIR_RS18610 (WP_015788051.1, 761 aa)
  N(2)-formyl-N(1)-(5-phospho-beta-D-ribosyl)glycinamide + L-glutamine + ATP + H2O = 2-formamido-N(1)-(5-O-phospho-beta-D-ribosyl)acetamidine + L-glutamate + ADP + phosphate + H(+)
- PurL2, Phosphoribosylformylglycinamidine (FGAM) synthase, glutamine amidotransferase domain (COG0047; EC 6.3.5.3): SVIR_RS18615 (WP_015788052.1, 229 aa)
  N(2)-formyl-N(1)-(5-phospho-beta-D-ribosyl)glycinamide + L-glutamine + ATP + H2O = 2-formamido-N(1)-(5-O-phospho-beta-D-ribosyl)acetamidine + L-glutamate + ADP + phosphate + H(+)
- PurS, Phosphoribosylformylglycinamidine (FGAM) synthase, PurS subunit (COG1828; EC 6.3.5.3): SVIR_RS18620 (WP_015788053.1, 78 aa)
  N(2)-formyl-N(1)-(5-phospho-beta-D-ribosyl)glycinamide + L-glutamine + ATP + H2O = 2-formamido-N(1)-(5-O-phospho-beta-D-ribosyl)acetamidine + L-glutamate + ADP + phosphate + H(+)
- PurM, Phosphoribosylaminoimidazole (AIR) synthetase (COG0150; EC 6.3.3.1): SVIR_RS18555 (WP_015788040.1, 356 aa)
  2-formamido-N(1)-(5-O-phospho-beta-D-ribosyl)acetamidine + ATP = 5-amino-1-(5-phospho-beta-D-ribosyl)imidazole + ADP + phosphate + H(+)
- PurK, Phosphoribosylaminoimidazole carboxylase (NCAIR synthetase) (COG0026; EC 6.3.4.18): SVIR_RS02955 (WP_012796103.1, 392 aa)
  5-amino-1-(5-phospho-beta-D-ribosyl)imidazole + hydrogencarbonate + ATP = 5-carboxyamino-1-(5-phospho-D-ribosyl)imidazole + ADP + phosphate + 2 H(+)
- PurE, Phosphoribosylcarboxyaminoimidazole (NCAIR) mutase (COG0041; EC 5.4.99.18): SVIR_RS02960 (WP_012796104.1, 166 aa)
  5-carboxyamino-1-(5-phospho-D-ribosyl)imidazole + H(+) = 5-amino-1-(5-phospho-D-ribosyl)imidazole-4-carboxylate
- PurC, Phosphoribosylaminoimidazole-succinocarboxamide (SAICAR) synthase (COG0152; EC 6.3.2.6): SVIR_RS04050 (WP_041322538.1, 286 aa)
  5-amino-1-(5-phospho-D-ribosyl)imidazole-4-carboxylate + L-aspartate + ATP = (2S)-2-[5-amino-1-(5-phospho-beta-D-ribosyl)imidazole-4-carboxamido]succinate + ADP + phosphate + 2 H(+)
- PurB, Adenylosuccinate lyase (COG0015; EC 4.3.2.2): SVIR_RS06360 (WP_015785665.1, 462 aa), SVIR_RS18640 (WP_015788057.1, 476 aa)
  (1) N(6)-(1,2-dicarboxyethyl)-AMP = fumarate + AMP. (2) (2S)-2-[5-amino-1-(5-phospho-beta-D-ribosyl)imidazole-4-carboxamido]succinate = 5-amino-1-(5-phospho-beta-D-ribosyl)imidazole-4-carboxamide + fumarate
- PurH, Phosphoribosylaminoimidazolecarboxamide formyltransferase (AICAR transformylase) (COG0138; EC 2.1.2.3): SVIR_RS02445 (WP_012796001.1, 535 aa)
  (6R)-10-formyltetrahydrofolate + 5-amino-1-(5-phospho-beta-D-ribosyl)imidazole-4-carboxamide = 5-formamido-1-(5-phospho-D-ribosyl)imidazole-4-carboxamide + (6S)-5,6,7,8-tetrahydrofolate
- PurA, Adenylosuccinate synthase (COG0104; EC 6.3.4.4): SVIR_RS18715 (WP_015788072.1, 428 aa)
  IMP + L-aspartate + GTP = N(6)-(1,2-dicarboxyethyl)-AMP + GDP + phosphate + 2 H(+)
- GuaB, IMP dehydrogenase/GMP reductase (COG0516; EC 1.1.1.205): SVIR_RS02330 (WP_217163014.1, 488 aa), SVIR_RS02335 (WP_012795979.1, 377 aa), SVIR_RS15430 (WP_015787441.1, 479 aa)
  IMP + NAD(+) + H2O = XMP + NADH + H(+)
- GuaA1, GMP synthase, glutamine amidotransferase domain (COG0518; EC 6.3.5.2): SVIR_RS02345 (WP_012795981.1, 514 aa), SVIR_RS03655 (WP_037308604.1, 253 aa)
  XMP + L-glutamine + ATP + H2O = GMP + L-glutamate + AMP + diphosphate + 2 H(+)
- GuaA2, GMP synthase, PP-ATPase domain/subunit (COG0519; EC 6.3.5.2): SVIR_RS02345 (WP_012795981.1, 514 aa)
  XMP + L-glutamine + ATP + H2O = GMP + L-glutamate + AMP + diphosphate + 2 H(+)
Not found in this genome: PurT (COG0027), PurP (COG1759), PurO (COG3363)

Pathway or system: Purine biosynthesis.
